L-methionine biosynthesis via de novo pathway in Pseudosulfitobacter pseudonitzschiae

Class: Amino-acid biosynthesis. Proteins placed by automatic annotation (unreviewed entries).

Sub-pathway: L-homocysteine from O-succinyl-L-homoserine
Step 1 of 1. Genes: metZ (SUH3_20050, A0A073J1C3), metZ (SULPSESMR1_00847, A0A221JYL6)
  O-succinyl-L-homoserine + hydrogen sulfide = L-homocysteine + succinate [RHEA:27826]

Sub-pathway: L-homoserine from L-aspartate
Step 1 of 3: aspartate kinase (EC 2.7.2.4). Genes: SUH3_18795 (A0A073J3P8), lysC (SULPSESMR1_02143, A0A221K1T2)
  L-aspartate + ATP = 4-phospho-L-aspartate + ADP [RHEA:23776]
Step 2 of 3: aspartate-semialdehyde dehydrogenase (EC 1.2.1.11). Genes: asd (SUH3_10655, A0A073JHP4), asd2 (SULPSESMR1_03002, A0A221K4I6)
  L-aspartate 4-semialdehyde + phosphate + NADP(+) = 4-phospho-L-aspartate + NADPH + H(+) [RHEA:24284]

Sub-pathway: L-methionine from L-homocysteine (MetH route)
Step 1 of 1: methionine synthase (EC 2.1.1.13). Genes: metH (SULPSESMR1_04911, A0A221K6K3)
  (6S)-5-methyl-5,6,7,8-tetrahydrofolate + L-homocysteine = (6S)-5,6,7,8-tetrahydrofolate + L-methionine [RHEA:11172]

Sub-pathway: O-acetyl-L-homoserine from L-homoserine
Step 1 of 1: homoserine O-acetyltransferase (EC 2.3.1.31). Genes: metAA (SUH3_04975, A0A073IZ91), metA (SULPSESMR1_01654, A0A221K0X1)
  L-homoserine + acetyl-CoA = O-acetyl-L-homoserine + CoA [RHEA:13701]

Not placed at a step:
Other members. Genes: SUH3_03920 (A0A073JKB8), hom (SULPSESMR1_02024, A0A221K1F5)
